A KEGG organism pathway
Organism: Thermothelomyces thermophilus (Eukaryotes > Fungi > Ascomycetes > Sordariomycetes)
Genes are placed on KEGG's reference pathway by orthology. The organism may not use every step.

[Interactions and regulation (reference wiring, genes placed by orthology)]
  MYCTH_116322 [PAN2] binds MYCTH_2298287 [PAN3].
  MYCTH_2306966 [PABPC]/MYCTH_98369 [PABPC] activates MYCTH_2298287 [PAN3] by binding.
  MYCTH_2306966 [PABPC]/MYCTH_98369 [PABPC] activates MYCTH_2304889 [CNOT7_8].

[Genes]
  MYCTH_2096067: hypothetical protein [K12584; EC 3.6.1.59]
  MYCTH_2302465: hypothetical protein [K07573]
  MYCTH_2307431: hypothetical protein [K03679]
  MYCTH_2115531: hypothetical protein [K03681]
  MYCTH_2297570: hypothetical protein [K12586]
  MYCTH_74015: hypothetical protein [K12587]
  MYCTH_2312035: hypothetical protein [K12589]
  MYCTH_2295436: hypothetical protein [K11600]
  MYCTH_2294138: hypothetical protein [K12590]
  MYCTH_2304429: hypothetical protein [K03678]
  MYCTH_2296319: hypothetical protein [K12585; EC 3.1.13.-]
  MYCTH_2308740: hypothetical protein [K12591; EC 3.1.13.-]
  MYCTH_2297887: hypothetical protein [K12592]
  MYCTH_2307240: hypothetical protein [K03514; EC 2.7.7.19]
  MYCTH_2300115: hypothetical protein [K12597]
  MYCTH_2311660: hypothetical protein [K12598; EC 5.6.2.6]
  MYCTH_2310999: hypothetical protein [K12599; EC 5.6.2.6]
  MYCTH_2308658: hypothetical protein [K12600]
  MYCTH_2311727: hypothetical protein [K12601]
  MYCTH_2301916: hypothetical protein [K12603; EC 3.1.13.4]
  MYCTH_2306855: hypothetical protein [K12604]
  MYCTH_2132689: hypothetical protein [K12605]
  MYCTH_2307323: hypothetical protein [K12580]
  MYCTH_2081074: hypothetical protein [K10643; EC 2.3.2.27]
  MYCTH_2304889: hypothetical protein [K12581]
  MYCTH_2306791: hypothetical protein [K12606]
  MYCTH_2314846: hypothetical protein [K12608]
  MYCTH_2296735: hypothetical protein [K12609]
  MYCTH_2306966: hypothetical protein [K13126]
  MYCTH_98369: hypothetical protein [K13126]
  MYCTH_116322: hypothetical protein [K12571; EC 3.1.13.4]
  MYCTH_2298287: hypothetical protein [K12572]
  MYCTH_2303547: hypothetical protein [K12613; EC 3.6.1.62]
  MYCTH_2308335: hypothetical protein [K12614; EC 5.6.2.7]
  MYCTH_2304592: hypothetical protein [K12615]
  MYCTH_2310439: hypothetical protein [K12617]
  MYCTH_57908: hypothetical protein [K12620]
  MYCTH_2137175: hypothetical protein [K12621]
  MYCTH_2303370: hypothetical protein [K12622]
  MYCTH_2298987: hypothetical protein [K12623]
  MYCTH_2302246: hypothetical protein [K12624]
  MYCTH_2115074: hypothetical protein [K12625]
  MYCTH_2050348: hypothetical protein [K12626]
  MYCTH_2296291: hypothetical protein [K12627]
  MYCTH_2295989: hypothetical protein [K01689; EC 4.2.1.11]
  MYCTH_2297503: hypothetical protein [K00850; EC 2.7.1.11]
  MYCTH_2086391: hypothetical protein [K04043]
  MYCTH_2097570: hypothetical protein [K04077; EC 5.6.1.7]

The pathway described above: RNA degradation - Thermothelomyces thermophilus
KEGG pathway mtm03018
Class: Genetic Information Processing > Folding, sorting and degradation
